1,4-dihydroxy-2-naphthoate biosynthesis in Mycobacterium simulans

Class: Quinol/quinone metabolism. Proteins placed by automatic annotation (unreviewed entries).

Sub-pathway: 1,4-dihydroxy-2-naphthoate from chorismate
Step 2 of 7: 2-succinyl-5-enolpyruvyl-6-hydroxy-3-cyclohexene-1-carboxylic-acid synthase (EC 2.2.1.9). Genes: menD (MSIMFB_00812, A0A7Z7IH24)
  isochorismate + 2-oxoglutarate + H(+) = 5-enolpyruvoyl-6-hydroxy-2-succinyl-cyclohex-3-ene-1-carboxylate + CO2 [RHEA:25593]
Step 4 of 7: o-succinylbenzoate synthase (EC 4.2.1.113). Genes: menC (MSIMFB_00806, A0A7Z7N900)
  (1R,6R)-6-hydroxy-2-succinyl-cyclohexa-2,4-diene-1-carboxylate = 2-succinylbenzoate + H2O [RHEA:10196]
Step 6 of 7: 1,4-dihydroxy-2-naphthoyl-CoA synthase (EC 4.1.3.36). Genes: menB (MSIMFB_00798, A0A7Z7IH46)
  2-succinylbenzoyl-CoA + H(+) = 1,4-dihydroxy-2-naphthoyl-CoA + H2O [RHEA:26562]
